Pathway: Folate transport and metabolism - Paracoccus zhejiangensis
KEGG pathway pzh04981
Organism: Paracoccus zhejiangensis (Prokaryotes > Bacteria > Alphaproteobacteria > Paracoccus)
Derived from the reference map by orthology, which does not show that the pathway is active here.
Class: Organismal Systems > Digestive system

## Genes
- CX676_07925: 5-formyltetrahydrofolate cyclo-ligase [K01934; EC 6.3.3.2]
- CX676_21035: 5-formyltetrahydrofolate cyclo-ligase [K01934; EC 6.3.3.2]
- glyA (CX676_01095): serine hydroxymethyltransferase [K00600; EC 2.1.2.1]
- CX676_03890: serine hydroxymethyltransferase [K00600; EC 2.1.2.1]
- glyA (CX676_04810): serine hydroxymethyltransferase [K00600; EC 2.1.2.1]
- CX676_01450: methionine synthase I [K00548; EC 2.1.1.13]
- CX676_07035: methyltetrahydrofolate--corrinoid methyltransferase [K00548; EC 2.1.1.13]
